A KEGG organism pathway
Organism: Hyphomicrobium nitrativorans (Prokaryotes > Bacteria > Alphaproteobacteria > Hyphomicrobium)
Genes are placed on KEGG's reference pathway by orthology. The organism may not use every step.

## Reactions
  Taurine => 5-L-Glutamyl-taurine. (5-L-Glutamyl)-peptide + Taurine <=> Peptide + 5-L-Glutamyl-taurine (R01687, EC 2.3.2.2). Catalysed by gamma-glutamyltranspeptidase / glutathione hydrolase: W911_07505.
  L-Alanine <=> Pyruvate. L-Alanine + NAD+ + H2O <=> Pyruvate + Ammonia + NADH + H+ (R00396, EC 1.4.1.1). Catalysed by alanine dehydrogenase: W911_10385.

This pathway is Taurine and hypotaurine metabolism - Hyphomicrobium nitrativorans.
KEGG pathway hni00430
Class: Metabolism > Metabolism of other amino acids
